# Cadherin signaling - Desmodus rotundus (common vampire bat)
KEGG pathway dro04519
Organism: Desmodus rotundus (common vampire bat) (Eukaryotes > Animals > Mammals > Chiroptera)
The steps and any description are KEGG's general ones. This genome's genes are matched to them by orthology.

## Interactions and regulation (reference wiring, genes placed by orthology)
* Key: -> activation, -| inhibition, => induced expression, =| repressed expression, --- binding, -+- dissociation, ..> indirect effect, -/- lost interaction, ... state change.
* the complex of WASF1 + ABI2 + BRK1 + NCKAP1/NCKAP1L + CYFIP1/CYFIP2 -> ARPC5 group (ARPC5, ARPC5L, ARPC4, ARPC3, ARPC1A, ARPC1B, ACTR3B, ACTR3, ACTR2, ARPC2, 112306229 [ARPC5])
* ARPC5 group -> ACTG1/ACTB
* WNT16 group (WNT16, WNT4, WNT1, WNT2, WNT2B, WNT3A, WNT3, WNT5B, WNT5A, WNT6, WNT7A, WNT7B, WNT8B, WNT8A, WNT10A, WNT10B, WNT11, WNT9A, WNT9B) -> the complex of LRP5/LRP6 + FZD10 group (FZD10, FZD9, FZD2, FZD5, FZD8, FZD3, FZD7, FZD1, FZD4, FZD6, 112319832 [FZD1_7])
* the complex of LRP5/LRP6 + FZD10 group -> DVL1/DVL3/DVL2
* DVL1/DVL3/DVL2 -| the complex of GSK3B + AXIN1/AXIN2 + APC/APC2
* CDH2 group (CDH2, CDH3, CDH4, CDH5, CDH7, CDH8, CDH10, CDH11, CDH12, CDH13, CDH15, CDH16, CDH17, CDH18, CDH20, CDH19, CDH26, CDH23, CDH22, CDH1) -+- CTNND1/CTNND2; CTNNB1
* CTNND1/CTNND2 -> VAV2/VAV1/VAV3
* CTNND1/CTNND2 -| RHOA/112307557 [RHOA]
* VAV2/VAV1/VAV3 -> CDC42; RAC1/RAC2/RAC3
* RHOA/112307557 [RHOA] -> ROCK1/ROCK2
* ROCK1/ROCK2 -> CHUK/IKBKB/IKBKG (indirect effect)
* CHUK/IKBKB/IKBKG phosphorylates NFKBIA
* NFKBIA -+- the complex of NFKB1 + RELA
* CTNNB1 -> CTNNB1 (indirect effect)
* CTNNB1 -+- CTNNA2/CTNNA3/CTNNA1
* CTNNB1 -> the complex of LEF1 group (LEF1, TCF7, TCF7L2, TCF7L1) + CREBBP/EP300
* CTNNA2/CTNNA3/CTNNA1 -| CHUK/IKBKB/IKBKG
* GSK3B -| CTNNB1 (phosphorylation)
* the complex of 112317992 [PCDHA]/112317993 [PCDHA] + PCDHB6/112318095 [PCDHB] + PCDHGC5 group (PCDHGC5, PCDHGC4, PCDHGB1, 112318009 [PCDHGC]) -| PTK2B
* PTK2B -| RAC1/RAC2/RAC3
* PTK2B -| GSK3B (phosphorylation)
* RAC1/RAC2/RAC3 -> WASF1
* PCDHGC5/PCDHGC4/112318009 [PCDHGC] -> AXIN1/AXIN2 (indirect effect)
* AXIN1/AXIN2 -> the complex of GSK3B + APC/APC2 + CSNK1A1/112310549 [CSNK1A]/112315334 [CSNK1A]
* PCDHGC5 group -| CTNNB1
* PPP1R1B -| PPP1CB/PPP1CC/PPP1CA
* CDH2 group --- CTNNB1; JUP; CTNND1/CTNND2
* CDH2 group -> EGFR/ERBB2; FGFR1; MET; FLT4/KDR; IGF1R; PDGFRA/PDGFRB
* CTNND1/CTNND2 -> ARHGAP35
* ARHGAP35 -| RHOA/112307557 [RHOA]
* JUP --- CTNNA2/CTNNA3/CTNNA1
* CTNNA2/CTNNA3/CTNNA1 --- AJUBA/LIMD1/WTIP; ACTG1/ACTB; FMN1 group (FMN1, AFDN, LIMA1, TJP1, VCL, ACTN1, ACTN4, 112305377 [LIMA1])
* CTNNA2/CTNNA3/CTNNA1 -> the complex of WWC1 + NF2
* AJUBA/LIMD1/WTIP -> the complex of TEAD4 group (TEAD4, TEAD3, TEAD1, TEAD2) + YAP1/WWTR1 (indirect effect)
* AJUBA/LIMD1/WTIP -| the complex of LATS1/LATS2 + MOB1A/MOB1B
* the complex of LATS1/LATS2 + MOB1A/MOB1B -| the complex of TEAD4 group + YAP1/WWTR1 (phosphorylation)
* FMN1 group --- ACTG1/ACTB
* CTNNB1 --- CTNNA2/CTNNA3/CTNNA1
* WWC1 -> the complex of LATS1/LATS2 + MOB1A/MOB1B
* NF2 -> the complex of SAV1 + STK3
* the complex of SAV1 + STK3 -> LATS1/LATS2 (phosphorylation)
* PCDH20 group (PCDH20, PCDH9, PCDH11X, PCDH7, PCDH1) -| PPP1CB/PPP1CC/PPP1CA; CTNNB1
* PCDH17 group (PCDH17, PCDH8, PCDH18, PCDH10, PCDH12, PCDH19) -> the complex of GSK3B + APC/APC2 + CSNK1A1/112310549 [CSNK1A]/112315334 [CSNK1A] (indirect effect)
* PCDH17 group -> TAOK2/TAOK1/TAOK3
* PCDH17 group --- CDH2/CDH11
* TAOK2/TAOK1/TAOK3 -> MAP2K3 (phosphorylation)
* MAP2K3 -> MAPK14 group (MAPK14, MAPK13, MAPK12, MAPK11) (phosphorylation)
* MAPK14 group -> the complex of CDH2 + PCDH17 group + TAOK2/TAOK1/TAOK3
* EGFR/ERBB2 -> RRAS2 group (RRAS2, MRAS, HRAS, KRAS, NRAS, RRAS, 112304041 [KRAS]) (indirect effect)
* RRAS2 group -> RAF1
* RAF1 -> MAP2K1/MAP2K2 (phosphorylation)
* MAP2K1/MAP2K2 -> MAPK1/MAPK3 (phosphorylation)
* PCDH17 group --- CDH2; the complex of WASF1 + ABI2 + BRK1 + NCKAP1/NCKAP1L + CYFIP1/CYFIP2
* the complex of WASF1 + ABI2 + BRK1 + NCKAP1/NCKAP1L + CYFIP1/CYFIP2 -> ARPC5 group
* ACTG1/ACTB -> CDH2; GABRR1 group (GABRR1, GABRR2, GABRR3, GABRA3, GABRA5, GABRA2, GABRA4, GABRA1, GABRA6, GABRB3, GABRB1, GABRB2, GABRD, GABRE, GABRG3, GABRG1, GABRG2, GABRP, GABRQ) (indirect effect)
* PCDH17 group --- GABRR1 group
* DSG3 --- PKP1
* PKP1 -| the complex of YWHAQ group (YWHAQ, YWHAB, YWHAZ, YWHAE, YWHAH, YWHAG) + YAP1/WWTR1
* ERBIN -| SHOC2
* SHOC2 -> RRAS2 group
* PKP2 -> YAP1/WWTR1 (indirect effect)
* PCDH15 --- CDH23
* CDH23 --- USH1C/USH1G
* USH1C/USH1G --- MYO1F group (MYO1F, MYO1G, MYO1B, MYO1C, MYO1D, MYO1H, MYO1E, MYO1A, MYO7A)
* CDH23 --- PCDH15
* PCDH15 --- the complex of LHFPL4 group (LHFPL4, LHFPL3, LHFPL5, LHFPL2, LHFPL1, LHFPL6) + TMIE + TMC6 group (TMC6, TMC8, TMC1, TMC2, TMC3, TMC7, TMC5, TMC4) + CIB2
* WNT16 group -> the complex of LRP5/LRP6 + FZD10 group
* the complex of LRP5/LRP6 + FZD10 group -> CTNNB1 (indirect effect)
* CTNNB1 -> the complex of LEF1 group + CREBBP/EP300
* the complex of DSG4/DSG2/DSG3 + DSC1/DSC2/DSC3 --- the complex of PKP3/PKP1/PKP2 + DSP + JUP
* the complex of DSG4/DSG2/DSG3 + DSC1/DSC2/DSC3 -> GJA1; SCN3B group (SCN3B, SCN1B, SCN2B, SCN4B, SCN5A) (indirect effect)
* the complex of PKP3/PKP1/PKP2 + DSP + JUP --- KRT15 group (KRT15, KRT19, KRT35, KRT13, KRT32, KRT36, KRT28, KRT27, KRT25, KRT10, KRT23, KRT40, KRT20, KRT12, KRT26, KRT39, KRT24, KRT18, KRT84, KRT7, KRT6A, KRT8, KRT71, KRT1, KRT4, KRT72, KRT74, KRT2, KRT79, KRT80, KRT77, KRT78, KRT5, KRT82, DES, VIM, 112298547 [KRT1], 112298548 [KRT1], 112298549 [KRT1], 112298746 [KRT1], 112298747 [KRT1], 112298748 [KRT1], 112298749 [KRT1], 112298850 [KRT1], 112298851 [KRT1], 112298855 [KRT1], 112318284 [KRT2], 112318303 [KRT2], 112318315 [KRT2], 112318316 [KRT2], 112318325 [KRT2], 112318341 [KRT2], 112318348 [KRT2], 112318361 [KRT2], 112318609 [KRT2], 112318611 [KRT2], 112318614 [KRT2])
* JUP -| CTNNB1
* DCHS2/DCHS1 --- FAT4
* FAT4 --- AMOTL2/AMOTL1; the complex of MPDZ + PALS1; ATN1/RERE
* CELSR3/CELSR2 --- the complex of CELSR3/CELSR2 + VANGL1/VANGL2
* FAT3/FAT1/FAT2 --- ATN1/RERE; ABI2 group (ABI2, NCKAP1, NCKAP1L, CYFIP1, CYFIP2, BRK1, WASF1); EVL/ENAH/VASP
* VANGL1/VANGL2 -> PRICKLE2 group (PRICKLE2, PRICKLE4, PRICKLE1, PRICKLE3)
* WNT5B/WNT5A/WNT11 -> the complex of CELSR3/CELSR2 + FZD10 group
* the complex of CELSR3/CELSR2 + FZD10 group -> the complex of DVL1/DVL3/DVL2 + ANKRD6
* the complex of DVL1/DVL3/DVL2 + ANKRD6 -> DAAM2/DAAM1
* the complex of DVL1/DVL3/DVL2 + ANKRD6 -> RAC1/RAC2/RAC3 (indirect effect)
* DAAM2/DAAM1 -+- RHOA/112307557 [RHOA]
* RHOA/112307557 [RHOA] -> MAPK9/MAPK8/MAPK10 (indirect effect)
* RAC1/RAC2/RAC3 -> MAPK9/MAPK8/MAPK10 (indirect effect)

## Genes
* WNT2 (112300214): protein Wnt-2 [K00182]
* WNT2B (112314027): protein Wnt-2b [K00182]
* WNT3A (112304943): protein Wnt-3a [K00312]
* WNT3 (112316534): proto-oncogene Wnt-3 [K00312]
* WNT4 (112299558): protein Wnt-4 [K00408]
* WNT5B (112300408): protein Wnt-5b [K00444]
* WNT5A (112301279): protein Wnt-5a isoform X1 [K00444]
* WNT6 (112308052): protein Wnt-6 [K00445]
* WNT7A (112320683): protein Wnt-7a [K00572]
* WNT7B (112322077): protein Wnt-7b [K00572]
* WNT8B (112300327): protein Wnt-8b [K00714]
* WNT8A (112318177): protein Wnt-8a [K00714]
* WNT9A (112304972): protein Wnt-9a [K01064]
* WNT9B (112316510): protein Wnt-9b [K01064]
* WNT10A (112308080): protein Wnt-10a [K01357]
* WNT10B (112318480): protein Wnt-10b [K01357]
* WNT11 (112315988): protein Wnt-11 [K01384]
* WNT16 (112299924): protein Wnt-16 [K01558]
* APC (112307214): adenomatous polyposis coli protein isoform X1 [K02085]
* APC2 (112312489): adenomatous polyposis coli protein 2 [K02085]
* CTNNB1 (112309496): catenin beta-1 [K02105]
* AXIN1 (112298256): axin-1 isoform X1 [K02157]
* FZD2 (112298874): frizzled-2 [K02235]
* FZD3 (112312643): frizzled-3 [K02329]
* DVL1 (112299028): segment polarity protein dishevelled homolog DVL-1 isoform X1 [K02353]
* DVL3 (112307915): segment polarity protein dishevelled homolog DVL-3 [K02353]
* DVL2 (112308629): segment polarity protein dishevelled homolog DVL-2 [K02353]
* FZD4 (112316049): frizzled-4 isoform X1 [K02354]
* FZD5 (112307880): frizzled-5 [K02375]
* FZD8 (112317861): frizzled-8 [K02375]
* FZD6 (112315458): frizzled-6 [K02376]
* FZD7 (112308037): frizzled-7 [K02432]
* 112319832: frizzled-1 [K02432]
* FZD1 (112319843): LOW QUALITY PROTEIN: frizzled-1-like [K02432]
* NFKB1 (112317867): nuclear factor NF-kappa-B p105 subunit isoform X1 [K02580]
* TCF7 (112318180): transcription factor 7 isoform X1 [K02620]
* HRAS (112317099): GTPase HRas isoform X1 [K02833]
* FZD10 (112310340): frizzled-10 [K02842]
* FZD9 (112314758): frizzled-9 [K02842]
* LRP5 (112317031): low density lipoprotein receptor-related protein 5/6 [K03068]
* LRP6 (112318564): low density lipoprotein receptor-related protein 5/6 [K03068]
* GSK3B (112320540): glycogen synthase kinase-3 beta isoform X1 [K03083; EC 2.7.11.26]
* WNT1 (112318261): LOW QUALITY PROTEIN: proto-oncogene Wnt-1 [K03209]
* EGFR (112306912): epidermal growth factor receptor [K04361; EC 2.7.10.1]
* FGFR1 (112306733): fibroblast growth factor receptor 1 isoform X1 [K04362; EC 2.7.10.1]
* PDGFRA (112316918): platelet-derived growth factor receptor alpha [K04363; EC 2.7.10.1]
* RAF1 (112301126): RAF proto-oncogene serine/threonine-protein kinase isoform X1 [K04366; EC 2.7.11.1]
* MAP2K1 (112311345): dual specificity mitogen-activated protein kinase kinase 1 [K04368; EC 2.7.12.2]
* MAP2K2 (112312483): dual specificity mitogen-activated protein kinase kinase 2 [K04369; EC 2.7.12.2]
* MAPK1 (112301746): mitogen-activated protein kinase 1 [K04371; EC 2.7.11.24]
* MAPK3 (112304801): mitogen-activated protein kinase 3 [K04371; EC 2.7.11.24]
* AXIN2 (112316324): axin-2 isoform X1 [K04385]
* RAC1 (112319549): ras-related C3 botulinum toxin substrate 1 [K04392]
* CDC42 (112299195): cell division control protein 42 homolog isoform X1 [K04393]
* STK3 (112315573): serine/threonine-protein kinase 3 isoform X1 [K04412]
* TAOK2 (112304761): serine/threonine-protein kinase TAO2 isoform X1 [K04429; EC 2.7.11.1]
* TAOK1 (112308944): serine/threonine-protein kinase TAO1 isoform X1 [K04429; EC 2.7.11.1]
* TAOK3 (112310381): serine/threonine-protein kinase TAO3 isoform X1 [K04429; EC 2.7.11.1]
* MAP2K3 (112308621): dual specificity mitogen-activated protein kinase kinase 3 [K04432; EC 2.7.12.2]
* MAPK9 (112296379): mitogen-activated protein kinase 9 isoform X1 [K04440; EC 2.7.11.24]
* MAPK8 (112305558): mitogen-activated protein kinase 8 isoform X1 [K04440; EC 2.7.11.24]
* MAPK10 (112317841): mitogen-activated protein kinase 10 isoform X1 [K04440; EC 2.7.11.24]
* MAPK14 (112302047): mitogen-activated protein kinase 14 isoform X1 [K04441; EC 2.7.11.24]
* MAPK13 (112302140): mitogen-activated protein kinase 13 [K04441; EC 2.7.11.24]
* MAPK12 (112321896): mitogen-activated protein kinase 12 [K04441; EC 2.7.11.24]
* MAPK11 (112322057): mitogen-activated protein kinase 11-like [K04441; EC 2.7.11.24]
* CHUK (112300474): LOW QUALITY PROTEIN: inhibitor of nuclear factor kappa-B kinase subunit alpha [K04467; EC 2.7.11.10]
* TCF7L1 (112302951): transcription factor 7-like 1 [K04490]
* TCF7L2 (112300313): transcription factor 7-like 2 isoform X1 [K04491]
* LEF1 (112321441): lymphoid enhancer-binding factor 1 isoform X1 [K04492]
* CREBBP (112298356): CREB-binding protein isoform X1 [K04498; EC 2.3.1.48]
* EP300 (112321623): histone acetyltransferase p300 isoform X1 [K04498; EC 2.3.1.48]
* PSEN1 (112311152): presenilin-1 isoform X1 [K04505; EC 3.4.23.-]
* VANGL1 (112313813): vang-like [K04510]
* VANGL2 (112317800): vang-like [K04510]
* PRICKLE2 (112301192): prickle [K04511]
* PRICKLE4 (112302330): prickle [K04511]
* PRICKLE1 (112318394): prickle [K04511]
* PRICKLE3 (112322481): prickle [K04511]
* DAAM2 (112302208): disheveled-associated activator of morphogenesis 2 isoform X1 [K04512]
* DAAM1 (112311455): disheveled-associated activator of morphogenesis 1 isoform X1 [K04512]
* 112307557: transforming protein RhoA-like isoform X1 [K04513]
* RHOA (112309492): transforming protein RhoA [K04513]
* ROCK1 (112322916): rho-associated protein kinase 1 isoform X1 [K04514; EC 2.7.11.39]
* PSEN2 (112318833): presenilin-2 [K04522; EC 3.4.23.-]
* CELSR2 (112313962): cadherin EGF LAG seven-pass G-type receptor 2 [K04601]
* CELSR3 (112309617): cadherin EGF LAG seven-pass G-type receptor 3 [K04602]
* NFKBIA (112296519): NF-kappa-B inhibitor alpha [K04734]
* RELA (112317202): transcription factor p65 [K04735]
* SCN5A (112309499): voltage-gated sodium channel type V alpha [K04838]
* SCN1B (112320187): voltage-gated sodium channel type I beta [K04845]
* SCN2B (112314401): voltage-gated sodium channel type II beta [K04846]
* SCN3B (112301918): voltage-gated sodium channel type III beta [K04847]
* SCN4B (112314392): voltage-gated sodium channel type IV beta [K04848]
* ERBB2 (112316215): receptor tyrosine-protein kinase erbB-2 [K05083; EC 2.7.10.1]
* IGF1R (112306076): insulin-like growth factor 1 receptor isoform X1 [K05087; EC 2.7.10.1]
* PDGFRB (112319577): platelet-derived growth factor receptor beta [K05089; EC 2.7.10.1]
* FLT4 (112296393): vascular endothelial growth factor receptor 3 [K05097; EC 2.7.10.1]
* KDR (112316796): vascular endothelial growth factor receptor 2 [K05098; EC 2.7.10.1]
* MET (112300421): hepatocyte growth factor receptor [K05099; EC 2.7.10.1]
* RYK (112309585): tyrosine-protein kinase RYK [K05128; EC 2.7.10.1]
* GABRA3 (112296258): gamma-aminobutyric acid receptor subunit alpha-3 [K05175]
* GABRA5 (112305969): gamma-aminobutyric acid receptor subunit alpha-5 isoform X1 [K05175]
* GABRA2 (112316775): gamma-aminobutyric acid receptor subunit alpha-2 [K05175]
* GABRA4 (112316835): gamma-aminobutyric acid receptor subunit alpha-4 isoform X1 [K05175]
* GABRA1 (112319566): gamma-aminobutyric acid receptor subunit alpha-1 isoform X1 [K05175]
* GABRA6 (112319627): gamma-aminobutyric acid receptor subunit alpha-6 [K05175]
* GABRB3 (112305999): gamma-aminobutyric acid receptor subunit beta-3 isoform X1 [K05181]
* GABRB1 (112316830): gamma-aminobutyric acid receptor subunit beta-1 isoform X1 [K05181]
* GABRB2 (112319617): gamma-aminobutyric acid receptor subunit beta-2 isoform X1 [K05181]
* GABRD (112299585): gamma-aminobutyric acid receptor subunit delta [K05184]
* GABRE (112296354): LOW QUALITY PROTEIN: gamma-aminobutyric acid receptor subunit epsilon [K05185]
* GABRG3 (112306005): gamma-aminobutyric acid receptor subunit gamma-3 [K05186]
* GABRG1 (112316844): gamma-aminobutyric acid receptor subunit gamma-1 [K05186]
* GABRG2 (112319572): gamma-aminobutyric acid receptor subunit gamma-2 isoform X1 [K05186]
* GABRP (112319703): gamma-aminobutyric acid receptor subunit pi isoform X1 [K05189]
* GABRR1 (112297312): gamma-aminobutyric acid receptor subunit rho-1 [K05190]
* GABRR2 (112297313): gamma-aminobutyric acid receptor subunit rho-2 [K05190]
* GABRR3 (112302586): LOW QUALITY PROTEIN: gamma-aminobutyric acid receptor subunit rho-3 [K05190]
* GABRQ (112296337): gamma-aminobutyric acid receptor subunit theta [K05192]
* ATN1 (112321721): atrophin-1 (dentatorubral-pallidoluysian atrophy protein) [K05626]
* RERE (112299070): arginine-glutamic acid dipeptide repeats protein [K05628]
* CDH1 (112300798): cadherin-1 [K05689]
* CTNND1 (112320315): catenin (cadherin-associated protein), delta 1 [K05690]
* CTNNA2 (112303037): catenin alpha-2 isoform X1 [K05691]
* CTNNA3 (112305459): catenin alpha-3 [K05691]
* CTNNA1 (112318124): catenin alpha-1 [K05691]
* ACTG1 (112298712): actin, cytoplasmic 2 [K05692]
* ACTB (112319437): actin, cytoplasmic 1 [K05692]
* ACTN1 (112311182): alpha-actinin-1 isoform X1 [K05699]
* ACTN4 (112320200): alpha-actinin-4 [K05699]
* VCL (112305432): vinculin isoform X1 [K05700]
* TJP1 (112306071): tight junction protein ZO-1 isoform X1 [K05701]
* AFDN (112297167): afadin isoform X1 [K05702]
* VAV2 (112306573): guanine nucleotide exchange factor VAV2 [K05730]
* VAV1 (112312402): proto-oncogene vav [K05730]
* VAV3 (112313799): guanine nucleotide exchange factor VAV3 [K05730]
* ARHGAP35 (112312950): glucocorticoid receptor DNA-binding factor 1 [K05732]
* ENAH (112318754): enabled [K05746]
* CYFIP1 (112306118): cytoplasmic FMR1 interacting protein [K05749]
* CYFIP2 (112319708): cytoplasmic FMR1 interacting protein [K05749]
* NCKAP1 (112305820): NCK-associated protein 1 [K05750]
* NCKAP1L (112318351): NCK-associated protein 1 [K05750]
* ABI2 (112307777): abl interactor 2 [K05751]
* BRK1 (112301249): chromosome 3 open reading frame 10 [K05752]
* WASF1 (112297330): wiskott-Aldrich syndrome protein family member 1 [K05753]
* ARPC5 (112297902): actin-related protein 2/3 complex subunit 5 [K05754]
* 112306229: actin-related protein 2/3 complex subunit 5-like protein [K05754]
* ARPC5L (112306529): actin-related protein 2/3 complex subunit 5-like protein [K05754]
* ARPC4 (112301228): actin-related protein 2/3 complex subunit 4 [K05755]
* ARPC3 (112310846): LOW QUALITY PROTEIN: actin-related protein 2/3 complex subunit 3 [K05756]
* ARPC1A (112314905): actin-related protein 2/3 complex subunit 1A [K05757]
* ARPC1B (112314915): actin-related protein 2/3 complex subunit 1B isoform X1 [K05757]
* ARPC2 (112307737): actin-related protein 2/3 complex subunit 2 [K05758]
* PTK2B (112312413): protein-tyrosine kinase 2-beta [K05871; EC 2.7.10.2]
* PALS1 (112311893): MAGUK p55 subfamily member 5 isoform X1 [K06091]
* MPDZ (112302860): multiple PDZ domain protein [K06095]
* AMOTL2 (112309899): angiomotin-like protein 2 [K06104]
* AMOTL1 (112317568): angiomotin-like protein 1 isoform X1 [K06104]
* PSENEN (112320134): presenilin enhancer 2 [K06170]
* NCSTN (112317793): nicastrin [K06171]
* APH1B (112311176): gamma-secretase subunit APH-1 [K06172]
* APH1A (112313564): gamma-secretase subunit APH-1 [K06172]
* PPP1CB (112297802): serine/threonine-protein phosphatase PP1-beta catalytic subunit [K06269; EC 3.1.3.16]
* PPP1CC (112310655): serine/threonine-protein phosphatase PP1-gamma catalytic subunit [K06269; EC 3.1.3.16]
* PPP1CA (112317227): serine/threonine-protein phosphatase PP1-alpha catalytic subunit [K06269; EC 3.1.3.16]
* VASP (112312938): vasodilator-stimulated phosphoprotein isoform X1 [K06274]
* CDH5 (112300671): cadherin-5 [K06533]
* YWHAE (112308406): 14-3-3 protein epsilon [K06630]
* MOB1A (112303050): MOB kinase activator 1A [K06685]
* MOB1B (112322055): MOB kinase activator 1B [K06685]
* ADAM10 (112311976): disintegrin and metalloproteinase domain-containing protein 10 isoform X1 [K06704; EC 3.4.24.81]
* CDH2 (112322711): cadherin-2 [K06736]
* CDH3 (112300634): cadherin-3 isoform X1 [K06796]
* CDH4 (112303885): cadherin-4 [K06797]
* CDH7 (112322757): cadherin 7, type 2 [K06799]
* CDH8 (112296750): cadherin 8, type 2 [K06800]
* CDH10 (112321041): cadherin 10, type 2, T2-cadherin [K06802]
* CDH11 (112296749): cadherin 11, type 2, OB-cadherin [K06803]
* CDH12 (112321068): cadherin 12, type 2, N-cadherin 2 [K06804]
* CDH18 (112321026): cadherin 18, type 2 [K06805]
* CDH19 (112322960): cadherin 19, type 2 [K06806]
* CDH20 (112322728): cadherin 20, type 2 [K06807]
* CDH13 (112300723): cadherin 13, H-cadherin [K06808]
* CDH15 (112300570): cadherin-15 [K06809]
* CDH16 (112300645): cadherin 16, KSP-cadherin [K06810]
* CDH17 (112315572): cadherin 17, LI cadherin [K06811]
* CDH22 (112303767): cadherin 22 [K06812]
* CDH23 (112305473): cadherin 23 [K06813]
* IKBKB (112321547): inhibitor of nuclear factor kappa-B kinase subunit beta isoform X1 [K07209; EC 2.7.11.10]
* IKBKG (112296261): NF-kappa-B essential modulator isoform X1 [K07210]
* GJA1 (112297347): gap junction alpha-1 protein [K07372]
* DSG2 (112322738): desmoglein-2-like [K07597]
* DSG3 (112322739): desmoglein 3 [K07598]
* DSG4 (112322894): desmoglein 4 [K07599]
* DSC1 (112322906): desmocollin 1 [K07600]
* DSC2 (112322876): desmocollin-2-like [K07601]
* DSC3 (112322672): desmocollin 3 [K07602]
* KRT15 (112298545): keratin, type I cytoskeletal 15 [K07604]
* KRT19 (112298546): keratin, type I cytoskeletal 19 [K07604]
* 112298547: keratin, type I cytoskeletal 14 [K07604]
* 112298548: keratin, type I cytoskeletal 17 [K07604]
* 112298549: keratin, type I cytoskeletal 16 [K07604]
* 112298746: LOW QUALITY PROTEIN: keratin, type I cuticular Ha3-I-like [K07604]
* 112298747: keratin, type I cuticular Ha3-I-like [K07604]
* 112298748: keratin, type I cuticular Ha3-I-like [K07604]
* 112298749: keratin, type I cuticular Ha1 [K07604]
* KRT35 (112298750): keratin, type I cuticular Ha5 [K07604]
* KRT13 (112298751): keratin, type I cytoskeletal 13 [K07604]
* 112298850: keratin, type I cuticular Ha7-like [K07604]
* 112298851: keratin, type I cuticular Ha7-like [K07604]
* KRT32 (112298852): keratin, type I cuticular Ha2 [K07604]
* KRT36 (112298853): keratin, type I cuticular Ha6 [K07604]
* 112298855: keratin, type I cytoskeletal 42 [K07604]
* KRT28 (112316290): keratin, type I cytoskeletal 28 [K07604]
* KRT27 (112316293): keratin, type I cytoskeletal 27 [K07604]
* KRT25 (112316297): keratin, type I cytoskeletal 25 [K07604]
* KRT10 (112316335): LOW QUALITY PROTEIN: keratin, type I cytoskeletal 10 [K07604]
* KRT23 (112316337): keratin, type I cytoskeletal 23 [K07604]
* KRT40 (112316339): keratin, type I cytoskeletal 40 [K07604]
* KRT20 (112316340): keratin, type I cytoskeletal 20 [K07604]
* KRT12 (112316342): keratin, type I cytoskeletal 12 [K07604]
* KRT26 (112316359): keratin, type I cytoskeletal 26 [K07604]
* KRT39 (112316459): keratin, type I cytoskeletal 39 [K07604]
* KRT24 (112316460): keratin, type I cytoskeletal 24 [K07604]
* KRT18 (112318508): keratin, type I cytoskeletal 18 [K07604]
* KRT84 (112318283): keratin, type II cuticular Hb4 [K07605]
* 112318284: keratin, type II cuticular Hb1 [K07605]
* KRT7 (112318286): keratin, type II cytoskeletal 7 [K07605]
* 112318303: keratin, type II cytoskeletal 6A [K07605]
* KRT6A (112318311): keratin, type II cytoskeletal 6C [K07605]
* 112318315: keratin, type II cytoskeletal 75 [K07605]
* 112318316: keratin, type II cytoskeletal 5-like [K07605]
* KRT8 (112318317): keratin, type II cytoskeletal 8 [K07605]
* 112318325: keratin, type II microfibrillar, component 7C [K07605]
* KRT71 (112318329): keratin, type II cytoskeletal 71 [K07605]
* KRT1 (112318337): keratin, type II cytoskeletal 1-like [K07605]
* 112318341: keratin, type II cuticular Hb5 isoform X1 [K07605]
* KRT4 (112318346): keratin, type II cytoskeletal 4 [K07605]
* 112318348: keratin, type II cytoskeletal 73 [K07605]
* KRT72 (112318350): keratin, type II cytoskeletal 72 isoform X1 [K07605]
* KRT74 (112318352): keratin, type II cytoskeletal 74-like [K07605]
* KRT2 (112318357): keratin, type II cytoskeletal 2 epidermal [K07605]
* 112318361: keratin, type II cuticular Hb6 [K07605]
* KRT79 (112318363): keratin, type II cytoskeletal 79 [K07605]
* KRT80 (112318367): keratin, type II cytoskeletal 80 [K07605]
* KRT77 (112318370): keratin, type II cytoskeletal 1b isoform X1 [K07605]
* KRT78 (112318387): keratin, type II cytoskeletal 78 [K07605]
* KRT5 (112318449): keratin, type II cytoskeletal 5 isoform X1 [K07605]
* 112318609: keratin, type II cuticular Hb1-like [K07605]
* 112318611: keratin, type II cuticular Hb5-like [K07605]
* KRT82 (112318612): keratin, type II cuticular Hb2 [K07605]
* 112318614: keratin, type II cytoskeletal 2 oral-like [K07605]
* VIM (112318828): vimentin [K07606]
* DES (112307751): desmin [K07610]
* 112304041: GTPase KRas [K07827]
* KRAS (112318275): LOW QUALITY PROTEIN: GTPase KRas [K07827]
* NRAS (112313707): GTPase NRas [K07828]
* RRAS (112310162): ras-related protein R-Ras [K07829]
* RRAS2 (112303376): ras-related protein R-Ras2 [K07830]
* MRAS (112309967): ras-related protein M-Ras [K07831]
* RAC2 (112321719): ras-related C3 botulinum toxin substrate 2 [K07860]
* RAC3 (112298813): ras-related C3 botulinum toxin substrate 3 isoform X1 [K07861]
* LATS1 (112297115): serine/threonine-protein kinase LATS1 isoform X1 [K08791; EC 2.7.11.1]
* LATS2 (112323130): serine/threonine-protein kinase LATS2 isoform X1 [K08791; EC 2.7.11.1]
* 112310549: casein kinase I-like [K08957; EC 2.7.11.1]
* 112315334: LOW QUALITY PROTEIN: casein kinase I-like [K08957; EC 2.7.11.1]
* CSNK1A1 (112319746): casein kinase I isoform X1 [K08957; EC 2.7.11.1]
* TEAD4 (112301893): transcriptional enhancer factor TEF-3 [K09448]
* TEAD3 (112302266): transcriptional enhancer factor TEF-5 [K09448]
* TEAD1 (112303372): transcriptional enhancer factor TEF-1 isoform X1 [K09448]
* TEAD2 (112310200): transcriptional enhancer factor TEF-4 [K09448]
* JUP (112298551): junction plakoglobin [K10056]
* MYO1F (112305104): unconventional myosin-If [K10356]
* MYO1G (112306970): unconventional myosin-Ig isoform X1 [K10356]
* MYO1B (112307778): unconventional myosin-Ib isoform X1 [K10356]
* MYO1C (112308503): unconventional myosin-Ic isoform X1 [K10356]
* MYO1D (112308520): unconventional myosin-Id [K10356]
* MYO1H (112310491): unconventional myosin-Ih [K10356]
* MYO1E (112311434): unconventional myosin-Ie [K10356]
* MYO1A (112319043): unconventional myosin-Ia [K10356]
* MYO7A (112315985): unconventional myosin-VIIa [K10359]
* FMN1 (112311510): formin-1 isoform X1 [K10367]
* DSP (112297537): LOW QUALITY PROTEIN: desmoplakin [K10381]
* PKP1 (112318893): plakophilin-1 [K10387]
* PKP2 (112318308): plakophilin-2 [K12642]
* ERBIN (112321030): erbb2-interacting protein [K12796]
* PPP1R1B (112316334): protein phosphatase 1 regulatory subunit 1B isoform X1 [K15494]
* YWHAQ (112297709): 14-3-3 protein theta [K16197]
* YWHAB (112303830): 14-3-3 protein beta/alpha [K16197]
* YWHAZ (112315411): 14-3-3 protein zeta/delta [K16197]
* YWHAH (112310514): 14-3-3 protein eta [K16198]
* YWHAG (112314844): 14-3-3 protein gamma [K16198]
* 112317992: LOW QUALITY PROTEIN: protocadherin alpha-12-like [K16493]
* 112317993: protocadherin alpha-11-like [K16493]
* PCDHB6 (112318021): LOW QUALITY PROTEIN: protocadherin beta-6 [K16494]
* 112318095: protocadherin beta-18-like [K16494]
* PCDHGB1 (112318148): protocadherin gamma-B1 [K16496]
* PCDHGC5 (112318008): protocadherin gamma subfamily C [K16497]
* 112318009: protocadherin gamma subfamily C [K16497]
* PCDHGC4 (112318166): protocadherin gamma subfamily C [K16497]
* PCDH20 (112310960): protocadherin-20 [K16498]
* PCDH9 (112312598): protocadherin-9 isoform X1 [K16498]
* PCDH11X (112315119): protocadherin-11 X-linked [K16498]
* PCDH7 (112316887): protocadherin-7 isoform X1 [K16498]
* PCDH1 (112318119): protocadherin-1 [K16498]
* PCDH17 (112311044): protocadherin 12/17/18, delta 2 [K16499]
* PCDH8 (112311088): protocadherin 12/17/18, delta 2 [K16499]
* PCDH18 (112312445): protocadherin 12/17/18, delta 2 [K16499]
* PCDH10 (112312480): protocadherin 12/17/18, delta 2 [K16499]
* PCDH12 (112318174): protocadherin 12/17/18, delta 2 [K16499]
* PCDH19 (112321365): protocadherin 12/17/18, delta 2 [K16499, K28837]
* PCDH15 (112305424): protocadherin-15 [K16500]
* FAT3 (112300555): protocadherin Fat 3 [K16506]
* FAT1 (112306660): protocadherin Fat 1 [K16506]
* FAT2 (112319439): protocadherin Fat 2 [K16506]
* DCHS2 (112312187): protocadherin-23 [K16507]
* DCHS1 (112312791): protocadherin-16 [K16507]
* FAT4 (112312453): protocadherin Fat 4 isoform X1 [K16669]
* AJUBA (112300754): LIM domain-containing protein ajuba [K16682]
* LIMD1 (112309742): LIM domain-containing protein 1 [K16682]
* WTIP (112320048): Wilms tumor protein 1-interacting protein [K16682]
* NF2 (112310383): merlin isoform X1 [K16684]
* WWC1 (112319553): protein KIBRA [K16685]
* SAV1 (112311358): protein salvador homolog 1 [K16686]
* YAP1 (112317550): transcriptional coactivator YAP1 isoform X1 [K16687]
* WWTR1 (112300977): LOW QUALITY PROTEIN: WW domain-containing transcription regulator protein 1 [K16820]
* ACTR2 (112297870): actin-related protein 2 [K17260]
* ROCK2 (112297718): rho-associated protein kinase 2 isoform X1 [K17388; EC 2.7.11.39]
* ACTR3B (112308276): actin-related protein 3B isoform X1 [K18584]
* ACTR3 (112313015): actin-related protein 3 [K18584]
* SHOC2 (112300322): leucine-rich repeat protein SHOC2 [K19613]
* ANKRD6 (112296950): ankyrin repeat domain-containing protein 6 [K21435]
* USH1C (112303336): harmonin [K21877]
* USH1G (112298540): Usher syndrome type-1G protein [K21878]
* TMC6 (112298916): transmembrane channel-like protein 6 [K21988]
* TMC8 (112298917): transmembrane channel-like protein 8 [K21988]
* TMC1 (112299422): transmembrane channel-like protein 1 [K21988]
* TMC2 (112303855): transmembrane channel-like protein 2 [K21988]
* TMC3 (112306073): transmembrane channel-like protein 3 [K21988]
* TMC7 (112314892): transmembrane channel-like protein 7 [K21988]
* TMC5 (112315011): transmembrane channel-like protein 5 [K21988]
* TMC4 (112321287): transmembrane channel-like protein 4 [K21988]
* CDH26 (112303884): cadherin 26 [K22658]
* 112305377: LIM domain and actin-binding protein 1-like [K23026]
* LIMA1 (112318234): LIM domain and actin-binding protein 1 isoform X1 [K23026]
* EVL (112311196): Ena/VASP-like protein [K23487]
* CTNND2 (112321018): catenin delta-2 [K23491]
* CIB2 (112305991): calcium and integrin-binding family member 2 isoform X1 [K23837]
* LHFPL4 (112301065): LHFPL tetraspan subfamily member 4 protein [K23893]
* LHFPL3 (112302368): LHFPL tetraspan subfamily member 3 protein [K23893]
* LHFPL5 (112302445): LHFPL tetraspan subfamily member 5 protein [K23893]
* LHFPL2 (112307568): LHFPL tetraspan subfamily member 2 protein [K23893]
* LHFPL1 (112308254): LHFPL tetraspan subfamily member 1 protein [K23893]
* LHFPL6 (112312110): LHFPL tetraspan subfamily member 6 protein [K23893]
* TMIE (112309756): transmembrane inner ear expressed protein [K23907]
* PKP3 (112317330): plakophilin 3 [K28841]
